Pathway: ABC transporters - Erigeron canadensis (horseweed)
KEGG pathway ecad02010
Organism: Erigeron canadensis (horseweed) (Eukaryotes > Plants > Eudicots > Daisy family)
Derived from the reference map by orthology, which does not show that the pathway is active here.
Class: Environmental Information Processing > Membrane transport

[Genes]
  122606638: ABC transporter [K05643]
  122589033: ABC transporter [K05657]
  122580394: ABC transporter
  122580994: ABC transporter
  122581091: ABC transporter
  122585596: putative multidrug resistance protein [K05658; EC 7.6.2.2]
  122588065: ABC transporter
  122588814: ABC transporter
  122589577: putative multidrug resistance protein [K05658; EC 7.6.2.2]
  122589737: ABC transporter
  122591974: putative multidrug resistance protein [K05658; EC 7.6.2.2]
  122592557: putative multidrug resistance protein [K05658; EC 7.6.2.2]
  122594285: ABC transporter
  122597715: ABC transporter
  122598832: putative ABC transporter
  122600857: putative multidrug resistance protein [K05658; EC 7.6.2.2]
  122601563: ABC transporter
  122602677: ABC transporter
  122602681: ABC transporter
  122602776: ABC transporter
  122602777: ABC transporter
  122602859: ABC transporter
  122602965: ABC transporter
  122603630: ABC transporter
  122603762: ABC transporter
  122604747: ABC transporter
  122604748: ABC transporter
  122604749: ABC transporter
  122605419: ABC transporter
  122606484: ABC transporter
  122606636: ABC transporter
  122606781: ABC transporter
  122607286: ABC transporter
  122607363: ABC transporter
  122608802: putative multidrug resistance protein [K05658; EC 7.6.2.2]
  122582796: ABC transporter
  122607469: ABC transporter
  122606676: ABC transporter [K05674]
